A KEGG organism pathway
Organism: Actinosynnema mirum (Prokaryotes > Bacteria > Actinomycetota > Actinosynnema)
Projected from a reference pathway through KEGG orthologs, so not all of it need apply to this organism.

## Genes
  Amir_5964: ribonuclease III [K03685; EC 3.1.26.3]
  Amir_5852: RIO kinase 1 [K07178; EC 2.7.11.1]
  Amir_1056: oligoribonuclease [K13288; EC 3.1.-.-]

This pathway is Ribosome biogenesis in eukaryotes - Actinosynnema mirum.
KEGG pathway ami03008
Class: Genetic Information Processing > Translation

Ribosomes are the cellular factories responsible for making proteins. In eukaryotes, ribosome biogenesis involves the production and correct assembly of four rRNAs and about 80 ribosomal proteins. It requires hundreds of factors not present in the mature particle. In the absence of these proteins, ribosome biogenesis is stalled and cell growth is terminated even under optimal growth conditions. The primary pre-rRNA transcript is assembled into the 90S pre-ribosome, which contains both 40S and 60S assembly factors. Within this complex, the pre-rRNA is cleaved. pre-60S ribosomes are subjected to several sequential processing steps in the nucleoplasm involving numerous assembly intermediates before it is exported to the cytoplasm and matured into the 60S ribosomal subunit. The pre-40S ribosome is matured to the small ribosomal subunit in the cytoplasm by cleavage.
